MapMan bin: Lipid metabolism > galactolipid and sulfolipid biosynthesis > monogalactosyldiacylglycerol synthase (MGD)
Species: Citrus clementina
Database: MapMan bin assignment (PLAZA 5.0)
Identifier: 5.3.2
Parent bin: Lipid metabolism > galactolipid and sulfolipid biosynthesis

Genes assigned to this bin (3):
- LOC18054240 (monogalactosyldiacylglycerol synthase, chloroplastic)
- LOC18053798 (monogalactosyldiacylglycerol synthase 2, chloroplastic)
- LOC18055801 (monogalactosyldiacylglycerol synthase 2, chloroplastic)
